# RNA biosynthesis > transcriptional regulation > transcription factor (S1Fa)

Organism: Carpinus fangiana
Source: MapMan bin assignment (PLAZA 5.0)

Genes assigned to this bin (1):
- Cfa017524

Identifier: 15.5.31
Parent bin: RNA biosynthesis > transcriptional regulation
